# Two-component system - Iamia majanohamensis
KEGG pathway ima02020
Organism: Iamia majanohamensis (Prokaryotes > Bacteria > Actinomycetota > Iamia)
Genes are placed on KEGG's reference pathway by orthology. The organism may not use every step.
Class: Environmental Information Processing > Signal transduction

## Interactions and regulation (reference wiring, genes placed by orthology)
* Key: -> activation, -| inhibition, => induced expression, =| repressed expression, --- binding, -+- dissociation, ..> indirect effect, -/- lost interaction, ... state change.
* Orthophosphate is linked to PO878_02230 [senX3] (relation type not given)
* PO878_02230 [senX3] -> PO878_02235 [regX3] (phosphorylation)
* PO878_02235 [regX3] => PO878_02230 [senX3]
* Potassium cation -> PO878_00295 [kdpD]
* PO878_00295 [kdpD] -> PO878_00270 [kdpE] (phosphorylation)
* PO878_00270 [kdpE] => kdpA; kdpB; kdpC
* CO is linked to PO878_18780 [devS] (relation type not given)
* PO878_18780 [devS] -> PO878_18785 [devR] (phosphorylation)
* Nitric oxide is linked to PO878_18780 [devS] (relation type not given)
* PO878_03625 [glnD] -> PO878_00850 [glnB]/PO878_00860 [glnB]/PO878_07785 [glnB]

## Genes
* PO878_03265: response regulator [K07657]
* PO878_16825: alkaline phosphatase
* family: protein [K01113; EC 3.1.3.1]
* [EC:3.1.3.1]
* PO878_02230: ATP-binding protein [K07768; EC 2.7.13.3]
* PO878_02235: response regulator transcription factor [K07776]
* PO878_13215: trypsin-like peptidase domain-containing protein [K04771; EC 3.4.21.107]
* PO878_00060: FliA/WhiG family RNA polymerase sigma factor [K02405]
* PO878_00295: sensor histidine kinase KdpD [K07646; EC 2.7.13.3]
* PO878_00270: response regulator [K07667]
* kdpA (PO878_00280): potassium-transporting ATPase subunit KdpA [K01546]
* kdpB (PO878_00285): potassium-transporting ATPase subunit KdpB [K01547; EC 7.2.2.6]
* kdpC (PO878_00290): potassium-transporting ATPase subunit KdpC [K01548]
* PO878_00385: COX15/CtaA family protein [K02259; EC 1.17.99.9]
* dnaA (PO878_00005): chromosomal replication initiator protein DnaA [K02313]
* PO878_05070: ABC transporter ATP-binding protein [K09814; EC 7.6.2.-]
* PO878_12815: CoA ester lyase [K01644; EC 4.1.3.34]
* PO878_01095: NAD-dependent malic enzyme [K00027; EC 1.1.1.38]
* PO878_05300: NAD-dependent malic enzyme [K00027; EC 1.1.1.38]
* PO878_18780: GAF domain-containing protein [K07682; EC 2.7.13.3]
* PO878_18785: response regulator transcription factor [K07695]
* PO878_10060: hypothetical protein [K02651]
* PO878_10530: Flp family type IVb pilin [K02651]
* PO878_10535: Flp family type IVb pilin [K02651]
* PO878_10030: RcpC/CpaB family pilus assembly protein [K02279]
* PO878_10035: P-loop NTPase [K02282]
* PO878_04315: ATPase, T2SS/T4P/T4SS family [K02283; EC 7.4.2.8]
* PO878_10040: CpaF family protein [K02283; EC 7.4.2.8]
* PO878_13930: ATPase, T2SS/T4P/T4SS family [K02283; EC 7.4.2.8]
* PO878_17565: ATPase, T2SS/T4P/T4SS family [K02283; EC 7.4.2.8]
* PO878_18575: CpaF family protein [K02283; EC 7.4.2.8]
* PO878_04320: hypothetical protein [K12510]
* PO878_10045: type II secretion system F family protein [K12510]
* PO878_13935: hypothetical protein [K12510]
* PO878_17560: hypothetical protein [K12510]
* PO878_18570: type II secretion system F family protein [K12510]
* PO878_04325: type II secretion system F family protein [K12511]
* PO878_10050: type II secretion system F family protein [K12511]
* PO878_13940: type II secretion system F family protein [K12511]
* PO878_17555: type II secretion system F family protein [K12511]
* PO878_18565: type II secretion system F family protein [K12511]
* PO878_03625: [protein-PII] uridylyltransferase [K00990; EC 2.7.7.59]
* PO878_00850: P-II family nitrogen regulator [K04751]
* PO878_00860: P-II family nitrogen regulator [K04751]
* PO878_07785: P-II family nitrogen regulator [K04751]
* PO878_10555: glutamine synthetase family protein [K01915; EC 6.3.1.2]
* glnA (PO878_18835): type I glutamate--ammonia ligase [K01915; EC 6.3.1.2]
* PO878_18840: glutamine synthetase beta-grasp domain-containing protein [K01915; EC 6.3.1.2]
* PO878_18845: glutamine synthetase family protein [K01915; EC 6.3.1.2]
* PO878_21395: glutamine synthetase family protein [K01915; EC 6.3.1.2]
* PO878_01315: acetyl-CoA C-acetyltransferase [K00626; EC 2.3.1.9]
* PO878_08130: acetyl-CoA acetyltransferase [K00626; EC 2.3.1.9]
* PO878_16310: acetyl-CoA acetyltransferase [K00626; EC 2.3.1.9]
* PO878_16410: thiolase domain-containing protein [K00626; EC 2.3.1.9]
* PO878_16675: thiolase domain-containing protein [K00626; EC 2.3.1.9]
* PO878_16865: acetyl-CoA C-acetyltransferase [K00626; EC 2.3.1.9]
* PO878_18230: acetyl-CoA acetyltransferase [K00626; EC 2.3.1.9]
* PO878_20295: prepilin-type N-terminal cleavage/methylation domain-containing protein [K02650]
* PO878_03425: Crp/Fnr family transcriptional regulator [K10914]
* glsA (PO878_01410): glutaminase [K01425; EC 3.5.1.2]
* PO878_05295: cytochrome ubiquinol oxidase subunit I [K00425; EC 7.1.1.7]
* PO878_18795: cytochrome ubiquinol oxidase subunit I [K00425; EC 7.1.1.7]
* PO878_05290: cytochrome d ubiquinol oxidase subunit II [K00426; EC 7.1.1.7]
* cydB (PO878_18800): cytochrome d ubiquinol oxidase subunit II [K00426; EC 7.1.1.7]
